One subsystem of Gut microbiome atlas model msp_0296, a genome-scale metabolic model of unclassified Roseburia (metagenomic species pangenome msp_0296): 8 reactions.
The model file names no subsystems; reactions are grouped by the subsystem or pathway that their identifiers have in BiGG, VMH, KEGG or MetaCyc, so a group may be only a fragment of its pathway.

- Pyruvate + Malonyl-CoA <-> Acetyl-CoA + Oxaloacetate in the cytosol. Malonyl-CoA:pyruvate carboxyltransferase (EC 2.1.3.1), no gene assigned.
- CoA + Propionyladenylate -> AMP + Propionyl-CoA in the cytosol. Propinol adenylate:CoA ligase (AMP-forming) (EC 6.2.1.1, 6.2.1.17), no gene assigned.
- Phosphate + H+ + Propionyl-CoA <-> CoA + Propionyl phosphate in the cytosol. acetyl-CoA:phosphate acetyltransferase (EC 2.3.1.8), no gene assigned.
- ADP + Propionyl phosphate -> ATP + H+ + Propionate in the cytosol. ATP:acetate phosphotransferase (EC 2.7.2.1, 2.7.2.15), no gene assigned.
- Propionyl-CoA + Electron-transferring flavoprotein <-> Acrylyl-CoA + Reduced electron-transferring flavoprotein in the cytosol. Propanoyl-CoA:(acceptor) 2,3-oxidoreductase (EC 1.3.99.3), no gene assigned.
- Glycerone-phosphate -> Phosphate + H+ + 2-Oxopropanal in the cytosol. Glycerone-phosphate phospho-lyase (EC 4.2.3.3), no gene assigned.
- PPi + Propionyladenylate -> ATP + H+ + Propionate in the cytosol. Propanoate:CoA ligase (AMP-forming) (EC 6.2.1.1, 6.2.1.17), no gene assigned.
- CoA + 2-Oxobutyrate -> Formate + Propionyl-CoA in the cytosol. Acetyl-CoA:formate C-acetyltransferase (EC 2.3.1.54), no gene assigned.

Subsystem: Propanoate metabolism